L-rhamnose degradation in Companilactobacillus suantsaicola

Class: Carbohydrate degradation. Proteins placed by automatic annotation (unreviewed entries).

Sub-pathway: glycerone phosphate from L-rhamnose
Step 1 of 3: L-rhamnose isomerase (EC 5.3.1.14). Genes: rhaA (EGT49_02355, A0A4Z0JNY3)
  L-rhamnopyranose = L-rhamnulose [RHEA:23160]
Step 2 of 3: rhamnulokinase (EC 2.7.1.5). Genes: rhaB (EGT49_02350, A0A4Z0JNM8)
  L-rhamnulose + ATP = L-rhamnulose 1-phosphate + ADP + H(+) [RHEA:20117]
Step 3 of 3: rhamnulose-1-phosphate aldolase (EC 4.1.2.19). Genes: rhaD (EGT49_02360, A0A4Z0JQG7)
  L-rhamnulose 1-phosphate = (S)-lactaldehyde + dihydroxyacetone phosphate [RHEA:19689]
